Organism: Glycine soja
Source: PlantRegMap
Method: promoter motif matches that lie in conserved elements or pass the FunTFBS conservation filter

Targets with a functional binding site (FunTFBS) (144):
glysoja_000220, glysoja_000253, glysoja_001179, glysoja_001199, glysoja_001207, glysoja_001435, glysoja_001534, glysoja_001708, glysoja_001712, glysoja_002880, glysoja_003863, glysoja_004169, glysoja_004235, glysoja_004293, glysoja_004649, glysoja_004864, glysoja_004984, glysoja_005277, glysoja_005637, glysoja_005796, glysoja_005992, glysoja_006236, glysoja_006961, glysoja_006982, glysoja_007682,
glysoja_008005, glysoja_008768, glysoja_008804, glysoja_008890, glysoja_008905, glysoja_008924, glysoja_009113, glysoja_009137, glysoja_009606, glysoja_009736, glysoja_009881, glysoja_010584, glysoja_011304, glysoja_011572, glysoja_011969, glysoja_012057, glysoja_012515, glysoja_012913, glysoja_013092, glysoja_013993, glysoja_014282, glysoja_014672, glysoja_014673, glysoja_014998, glysoja_015572,
glysoja_015622, glysoja_015698, glysoja_015829, glysoja_015832, glysoja_015841, glysoja_015848, glysoja_016521, glysoja_017413, glysoja_017760, glysoja_017870, glysoja_017882, glysoja_017943, glysoja_018523, glysoja_019296, glysoja_019356, glysoja_019652, glysoja_019927, glysoja_019970, glysoja_020565, glysoja_021207, glysoja_021365, glysoja_021815, glysoja_021901, glysoja_021902, glysoja_022418,
glysoja_022465, glysoja_023754, glysoja_023775, glysoja_024452, glysoja_024504, glysoja_024559, glysoja_024838, glysoja_024932, glysoja_025030, glysoja_025071, glysoja_025478, glysoja_026788, glysoja_027051, glysoja_027606, glysoja_027672, glysoja_027821, glysoja_028231, glysoja_028889, glysoja_028890, glysoja_028911, glysoja_028949, glysoja_028985, glysoja_029324, glysoja_029667, glysoja_029897,
glysoja_029908, glysoja_030143, glysoja_030830, glysoja_030837, glysoja_031290, glysoja_032085, glysoja_032671, glysoja_032823, glysoja_033256, glysoja_033565, glysoja_034269, glysoja_034379, glysoja_035284, glysoja_035874, glysoja_036683, glysoja_036753, glysoja_036920, glysoja_036989, glysoja_037126, glysoja_037271, glysoja_037477, glysoja_037478, glysoja_037494, glysoja_037589, glysoja_037637,
glysoja_037682, glysoja_037763, glysoja_038246, glysoja_039472, glysoja_040160, glysoja_041039, glysoja_041628, glysoja_041820, glysoja_041828, glysoja_042527, glysoja_042600, glysoja_043492, glysoja_043930, glysoja_045955, glysoja_047285, glysoja_047665, glysoja_048346, glysoja_048348, glysoja_049347

Targets with a motif in a conserved element (356):
glysoja_006079, glysoja_017571, glysoja_047117, glysoja_016657, glysoja_016447, glysoja_026781, glysoja_028158, glysoja_040373, glysoja_021211, glysoja_031801, glysoja_016298, glysoja_022891, glysoja_049450, glysoja_014349, glysoja_036737, glysoja_019175, glysoja_022397, glysoja_003390, glysoja_032839, glysoja_014981, glysoja_038666, glysoja_033011, glysoja_045140, glysoja_004114, glysoja_017569,
glysoja_019286, glysoja_039505, glysoja_044363, glysoja_031517, glysoja_032093, glysoja_018360, glysoja_037950, glysoja_026349, glysoja_026267, glysoja_009275, glysoja_034195, glysoja_019587, glysoja_020425, glysoja_012109, glysoja_003593, glysoja_038641, glysoja_045717, glysoja_034914, glysoja_006906, glysoja_024660, glysoja_013657, glysoja_019055, glysoja_010652, glysoja_038095, glysoja_040622,
glysoja_019664, glysoja_028157, glysoja_048243, glysoja_015602, glysoja_002813, glysoja_020527, glysoja_034273, glysoja_044445, glysoja_044541, glysoja_007391, glysoja_047632, glysoja_016295, glysoja_025913, glysoja_050059, glysoja_040521, glysoja_013832, glysoja_019647, glysoja_038615, glysoja_042146, glysoja_010151, glysoja_023512, glysoja_037170, glysoja_001793, glysoja_042639, glysoja_024570,
glysoja_043525, glysoja_022761, glysoja_035884, glysoja_039420, glysoja_043469, glysoja_011965, glysoja_014870, glysoja_037523, glysoja_045195, glysoja_006971, glysoja_002275, glysoja_022306, glysoja_044788, glysoja_008888, glysoja_009177, glysoja_008737, glysoja_046443, glysoja_030424, glysoja_048183, glysoja_036566, glysoja_040635, glysoja_042756, glysoja_040809, glysoja_037234, glysoja_029974,
glysoja_026986, glysoja_013293, glysoja_009646, glysoja_011213, glysoja_006070, glysoja_022985, glysoja_009548, glysoja_011995, glysoja_035272, glysoja_024518, glysoja_011941, glysoja_007998, glysoja_039168, glysoja_017667, glysoja_000123, glysoja_034322, glysoja_036544, glysoja_009919, glysoja_044247, glysoja_029306, glysoja_026996, glysoja_002185, glysoja_032975, glysoja_037686, glysoja_023263,
glysoja_011902, glysoja_032535, glysoja_022268, glysoja_031909, glysoja_009988, glysoja_011289, glysoja_007767, glysoja_022707, glysoja_043483, glysoja_044361, glysoja_005771, glysoja_003976, glysoja_006892, glysoja_017999, glysoja_034398, glysoja_035569, glysoja_002811, glysoja_009214, glysoja_046434, glysoja_020730, glysoja_047040, glysoja_016530, glysoja_013375, glysoja_046170, glysoja_012873,
glysoja_014139, glysoja_011637, glysoja_012795, glysoja_004569, glysoja_038965, glysoja_006733, glysoja_034832, glysoja_014644, glysoja_032199, glysoja_002316, glysoja_019027, glysoja_011867, glysoja_040173, glysoja_004926, glysoja_004322, glysoja_013188, glysoja_021059, glysoja_028333, glysoja_011811, glysoja_027394, glysoja_007042, glysoja_006410, glysoja_011177, glysoja_017267, glysoja_041054,
glysoja_037504, glysoja_029207, glysoja_005470, glysoja_044981, glysoja_000397, glysoja_044830, glysoja_013957, glysoja_025506, glysoja_028243, glysoja_029616, glysoja_039876, glysoja_019760, glysoja_029731, glysoja_013121, glysoja_008093, glysoja_014828, glysoja_021664, glysoja_019966, glysoja_017835, glysoja_009753, glysoja_012224, glysoja_009956, glysoja_018907, glysoja_017059, glysoja_043687,
glysoja_030784, glysoja_028475, glysoja_048799, glysoja_013089, glysoja_001099, glysoja_013411, glysoja_022539, glysoja_024032, glysoja_032693, glysoja_017998, glysoja_025369, glysoja_006972, glysoja_021639, glysoja_016708, glysoja_041627, glysoja_010653, glysoja_033898, glysoja_031468, glysoja_010613, glysoja_018333, glysoja_049448, glysoja_016884, glysoja_010566, glysoja_037558, glysoja_033804,
glysoja_014867, glysoja_042454, glysoja_010110, glysoja_008889, glysoja_007084, glysoja_049592, glysoja_012824, glysoja_020517, glysoja_005358, glysoja_043303, glysoja_022424, glysoja_007849, glysoja_010583, glysoja_047709, glysoja_005970, glysoja_001284, glysoja_015836, glysoja_014756, glysoja_016845, glysoja_010173, glysoja_027349, glysoja_017938, glysoja_012889, glysoja_020646, glysoja_035768,
glysoja_036474, glysoja_028902, glysoja_003720, glysoja_014311, glysoja_021081, glysoja_009083, glysoja_035434, glysoja_033016, glysoja_040580, glysoja_046802, glysoja_025633, glysoja_043251, glysoja_042124, glysoja_000769, glysoja_047160, glysoja_015227, glysoja_027117, glysoja_036664, glysoja_000612, glysoja_001512, glysoja_012670, glysoja_008879, glysoja_001003, glysoja_004767, glysoja_027265,
glysoja_033300, glysoja_002250, glysoja_015820, glysoja_015203, glysoja_041539, glysoja_028981, glysoja_013758, glysoja_021252, glysoja_037745, glysoja_025763, glysoja_045297, glysoja_018434, glysoja_039147, glysoja_020131, glysoja_020303, glysoja_041263, glysoja_009844, glysoja_022254, glysoja_006403, glysoja_030800, glysoja_003112, glysoja_040648, glysoja_038379, glysoja_009153, glysoja_035259,
glysoja_009147, glysoja_025093, glysoja_004858, glysoja_001158, glysoja_002054, glysoja_015833, glysoja_004162, glysoja_038912, glysoja_030211, glysoja_020443, glysoja_014036, glysoja_044395, glysoja_045686, glysoja_022177, glysoja_013725, glysoja_015951, glysoja_028903, glysoja_033329, glysoja_038163, glysoja_008683, glysoja_000127, glysoja_018529, glysoja_044202, glysoja_020392, glysoja_006180,
glysoja_025825, glysoja_031993, glysoja_005761, glysoja_006116, glysoja_022399, glysoja_008828, glysoja_014861, glysoja_001271, glysoja_026333, glysoja_017684, glysoja_020675, glysoja_003775, glysoja_026475, glysoja_003121, glysoja_025914, glysoja_003249, glysoja_002441, glysoja_034705, glysoja_023304, glysoja_046946, glysoja_001675, glysoja_007292, glysoja_021185, glysoja_021239, glysoja_025923,
glysoja_045212, glysoja_003756, glysoja_045342, glysoja_001524, glysoja_003945, glysoja_010483

Regulon: glysoja_041568 targets
